Organism: Rattus norvegicus (translated from human by orthology)
Evidence: text mining, prediction, high-throughput screens or automatic expansion of pathway diagrams; not curated as such by hand

Text-mined or predicted regulation:
Gli2 represses transcription of [this gene product] [TFactS, DoRothEA confidence D; PMID 14691458]
Myc (Myc proto-oncogene protein) induces transcription of [this gene product] [GEREDB; PMID 19881537]
Transcription factors without a cited paper, each regulates transcription of [this gene product]: A0A0A0MY02, A0A0G2K7Q3, A6JIQ4, A6JX14, Atf3, Atf4, Bhlhe40, Etv1, Etv4, Hnf4g, Kdm5b, Kmt2a, Maf, Mbd1, Nfe2l2, Nfkb1, Nfkb2, Relb, Rxra, Sox13, Sp4, Tbp, Zc3h8, Zhx2 [ReMap, DoRothEA confidence D]; A0A8I5ZY95 [RegNetwork, TRED, DoRothEA confidence D]; A6K7B1, Ep300, Rad21 [ENCODE-proximal]; Egr1, Esr1, Ets1, Fos, Foxp1, Gata3, Hnf4a, Mitf, Tal1 [PAZAR, DoRothEA confidence D]; Foxa1 [ENCODE-proximal, PAZAR, DoRothEA confidence D]; Tfap2c [HOCOMOCO, PAZAR, DoRothEA confidence C]

Target: Bcl6
Identifier: B2GUV8